A KEGG organism pathway
Organism: Acidovorax ebreus (Prokaryotes > Bacteria > Betaproteobacteria > Diaphorobacter)
Genes are placed on KEGG's reference pathway by orthology. The organism may not use every step.

Reaction sequence 1
1. D-Glucose 1-phosphate => dTDP-glucose. dTTP + D-Glucose 1-phosphate <=> Diphosphate + dTDP-glucose (R02328, EC 2.7.7.24). Catalysed by glucose-1-phosphate thymidylyltransferase: Dtpsy_0555.
2. dTDP-glucose => dTDP-4-oxo-6-deoxy-D-glucose. dTDP-glucose <=> dTDP-4-oxo-6-deoxy-D-glucose + H2O (R06513, EC 4.2.1.46). Catalysed by dTDP-glucose 4,6-dehydratase: Dtpsy_0553.
3. dTDP-4-oxo-6-deoxy-D-glucose <=> dTDP-4-dehydro-beta-L-rhamnose (R06514, EC 5.1.3.13). Catalysed by dTDP-4-dehydrorhamnose 3,5-epimerase: Dtpsy_0556.
4. dTDP-4-dehydro-beta-L-rhamnose => dTDP-L-rhamnose. dTDP-L-rhamnose + NADP+ <=> dTDP-4-dehydro-beta-L-rhamnose + NADPH + H+ (R02777, EC 1.1.1.133). Catalysed by dTDP-4-dehydrorhamnose reductase: Dtpsy_0554.

Name of this pathway: Polyketide sugar unit biosynthesis - Acidovorax ebreus
KEGG pathway dia00523
Class: Metabolism > Metabolism of terpenoids and polyketides

Modules complete in this genome
- dTDP-L-Rha biosynthesis, Glc-1P => dTDP-L-Rha (M00793)
